Organism: Setaria italica
Source: MapMan bin assignment (PLAZA 5.0)

Factor (2):
Seita.2G433700, Seita.5G455100

Factor (1):
Seita.3G121500

Factor (3):
Seita.3G001300, Seita.5G067700, Seita.9G188400

MapMan bin: Chromatin organisation > nucleosome remodeling > other chromatin remodeling activities > SSO1653-like group
Identifier: 12.4.8.2
Parent bin: Chromatin organisation > nucleosome remodeling > other chromatin remodeling activities
Child terms with annotated genes: Chromatin organisation > nucleosome remodeling > other chromatin remodeling activities > SSO1653-like group > chromatin remodeling factor (SHPRH) (2); Chromatin organisation > nucleosome remodeling > other chromatin remodeling activities > SSO1653-like group > chromatin remodeling factor (Mot1) (1); Chromatin organisation > nucleosome remodeling > other chromatin remodeling activities > SSO1653-like group > chromatin remodeling factor (ERCC6) (3)
